Pathway: Cobalamin transport and metabolism - Pseudomonas maumuensis
KEGG pathway pmam04980
Organism: Pseudomonas maumuensis (Prokaryotes > Bacteria > other Gammaproteobacteria > Pseudomonas)
Projected from a reference pathway through KEGG orthologs, so not all of it need apply to this organism.
Class: Organismal Systems > Digestive system

## Interactions and regulation (reference wiring, genes placed by orthology)
  KSS90_21075 [MMAB] activates Cob(II)alamin by binding.

## Genes
  KSS90_21075: cob(I)yrinic acid a,c-diamide adenosyltransferase [K00798; EC 2.5.1.17]
  metH (KSS90_14395): methionine synthase [K00548; EC 2.1.1.13]
